Tetrahydrofolylpolyglutamate biosynthesis in Trichuris muris

Class: Cofactor biosynthesis. Proteins placed by automatic annotation (unreviewed entries).

Member: tetrahydrofolate synthase (EC 6.3.2.17). Genes: A0A5S6R3Y1
  (6S)-5,6,7,8-tetrahydrofolyl-(gamma-L-Glu)(n) + L-glutamate + ATP = (6S)-5,6,7,8-tetrahydrofolyl-(gamma-L-Glu)(n+1) + ADP + phosphate + H(+) [RHEA:10580]
